Non-phosphorylated Entner-Doudoroff pathway in Halovivax ruber XH-70

Genome GCF_000328525.1 (Euryarchaeota); 3 of 11 orthologous groups present.

- Gdh, Glucose 1-dehydrogenase (COG1063; EC 1.1.1.47): HALRU_RS06405 (WP_015300587.1, 350 aa), HALRU_RS10215 (WP_015301310.1, 389 aa)
- Gld, Glucose 1-dehydrogenase (COG2303; EC 1.1.5.9): HALRU_RS02175 (WP_015299783.1, 587 aa), HALRU_RS12980 (WP_015301844.1, 543 aa)
- Gad, Gluconate dehydratase (COG4948; EC 4.2.1.39): HALRU_RS03535 (WP_015300037.1, 346 aa), HALRU_RS06465 (WP_015300599.1, 347 aa), HALRU_RS08980 (WP_015301078.1, 434 aa)
Not found in this genome: Gnl (COG3386), GntK (COG3265), GntF (COG1070), CutA (COG1529), CutB (COG1319), CutC (COG2080), GckA (COG2379), GarK (COG1929)
